Organism: Oricola thermophila. Proteins placed by automatic annotation (unreviewed entries).

Member: tRNA-guanosine(34) preQ1 transglycosylase (EC 2.4.2.29). Genes: tgt (HTY61_06850, A0A6N1VG24)
  7-aminomethyl-7-carbaguanine + guanosine(34) in tRNA = 7-aminomethyl-7-carbaguanosine(34) in tRNA + guanine [RHEA:24104]
Member: S-adenosylmethionine:tRNA ribosyltransferase-isomerase (EC 2.4.99.17). Genes: queA (HTY61_06855, A0A6N1VCD4)
  7-aminomethyl-7-carbaguanosine(34) in tRNA + S-adenosyl-L-methionine = epoxyqueuosine(34) in tRNA + adenine + L-methionine + 2 H(+) [RHEA:32155]

Pathway: tRNA-queuosine biosynthesis (trna modification) in Oricola thermophila.
